Terpenoid backbone biosynthesis - Acidovorax sacchari
KEGG pathway asah00900
Organism: Acidovorax sacchari (Prokaryotes > Bacteria > Betaproteobacteria > Acidovorax)
The steps and any description are KEGG's general ones. This genome's genes are matched to them by orthology.
Only part of this genome's gene assignments is listed here.
Class: Metabolism > Metabolism of terpenoids and polyketides

Terpenoids, also known as isoprenoids, are a large class of natural products consisting of isoprene (C5) units. There are two biosynthetic pathways, the mevalonate pathway and the non-mevalonate pathway or the MEP/DOXP pathway, for the terpenoid building blocks: isopentenyl diphosphate (IPP) and dimethylallyl diphosphate (DMAPP). The action of prenyltransferases then generates higher-order building blocks: geranyl diphosphate (GPP), farsenyl diphosphate (FPP), and geranylgeranyl diphosphate (GGPP), which are the precursors of monoterpenoids (C10), sesquiterpenoids (C15), and diterpenoids (C20), respectively. Condensation of these building blocks gives rise to the precursors of sterols (C30) and carotenoids (C40). The MEP/DOXP pathway is absent in higher animals and fungi, but in green plants the MEP/DOXP and mevalonate pathways co-exist in separate cellular compartments. The MEP/DOXP pathway, operating in the plastids, is responsible for the formation of essential oil monoterpenes and linalyl acetate, some sesquiterpenes, diterpenes, and carotenoids and phytol. The mevalonate pathway, operating in the cytosol, gives rise to triterpenes, sterols, and most sesquiterpenes.

## C5 isoprenoid biosynthesis, non-mevalonate pathway (module M00096, partly present)
1. D-Glyceraldehyde 3-phosphate + Pyruvate <=> 1-Deoxy-D-xylulose 5-phosphate. Pyruvate + D-Glyceraldehyde 3-phosphate <=> 1-Deoxy-D-xylulose 5-phosphate + CO2 (R05636, EC 2.2.1.7). Catalysed by 1-deoxy-D-xylulose-5-phosphate synthase: dxs (AVXHC19_32810).
2. 1-Deoxy-D-xylulose 5-phosphate => 2-C-Methyl-D-erythritol 4-phosphate. Reaction R05688.
3. 2-C-Methyl-D-erythritol 4-phosphate => 4-(Cytidine 5'-diphospho)-2-C-methyl-D-erythritol. 2-C-Methyl-D-erythritol 4-phosphate + CTP <=> 4-(Cytidine 5'-diphospho)-2-C-methyl-D-erythritol + Diphosphate (R05633, EC 2.7.7.60). Catalysed by 2-C-methyl-D-erythritol 4-phosphate cytidylyltransferase: ispD (AVXHC19_16990).
4. 4-(Cytidine 5'-diphospho)-2-C-methyl-D-erythritol => 2-Phospho-4-(cytidine 5'-diphospho)-2-C-methyl-D-erythritol. 4-(Cytidine 5'-diphospho)-2-C-methyl-D-erythritol + ATP <=> 2-Phospho-4-(cytidine 5'-diphospho)-2-C-methyl-D-erythritol + ADP (R05634, EC 2.7.1.148). Catalysed by 4-diphosphocytidyl-2-C-methyl-D-erythritol kinase: ispE (AVXHC19_36840).
5. 2-Phospho-4-(cytidine 5'-diphospho)-2-C-methyl-D-erythritol => 2-C-Methyl-D-erythritol 2,4-cyclodiphosphate. 2-Phospho-4-(cytidine 5'-diphospho)-2-C-methyl-D-erythritol <=> 2-C-Methyl-D-erythritol 2,4-cyclodiphosphate + CMP (R05637, EC 4.6.1.12). Catalysed by 2-C-methyl-D-erythritol 2,4-cyclodiphosphate synthase: ispF (AVXHC19_17000).
6. 2-C-Methyl-D-erythritol 2,4-cyclodiphosphate => 1-Hydroxy-2-methyl-2-butenyl 4-diphosphate. 2-C-Methyl-D-erythritol 2,4-cyclodiphosphate + 2 Reduced ferredoxin <=> 1-Hydroxy-2-methyl-2-butenyl 4-diphosphate + H2O + 2 Oxidized ferredoxin (R08689, EC 1.17.7.1). Catalysed by (E)-4-hydroxy-3-methylbut-2-enyl-diphosphate synthase: ispG (AVXHC19_15330). Alternatively: 1-Hydroxy-2-methyl-2-butenyl 4-diphosphate + H2O + Oxidized flavodoxin <=> 2-C-Methyl-D-erythritol 2,4-cyclodiphosphate + Reduced flavodoxin (R10859, EC 1.17.7.3). Catalysed by (E)-4-hydroxy-3-methylbut-2-enyl-diphosphate synthase: ispG.
7. 1-Hydroxy-2-methyl-2-butenyl 4-diphosphate => Isopentenyl diphosphate. 1-Hydroxy-2-methyl-2-butenyl 4-diphosphate + 2 Reduced ferredoxin + 2 H+ <=> Isopentenyl diphosphate + 2 Oxidized ferredoxin + H2O (R05884, EC 1.17.7.4). Catalysed by 4-hydroxy-3-methylbut-2-en-1-yl diphosphate reductase: ispH (AVXHC19_38550).
8. Isopentenyl diphosphate <=> Dimethylallyl diphosphate. Reaction R01123.

## Further reactions
  Acetyl-CoA <=> Acetoacetyl-CoA. 2 Acetyl-CoA <=> CoA + Acetoacetyl-CoA (R00238, EC 2.3.1.9). Catalysed by acetyl-CoA C-acetyltransferase: AVXHC19_00400, AVXHC19_28850.
  1-Hydroxy-2-methyl-2-butenyl 4-diphosphate => Dimethylallyl diphosphate. Dimethylallyl diphosphate + 2 Oxidized ferredoxin + H2O <=> 1-Hydroxy-2-methyl-2-butenyl 4-diphosphate + 2 Reduced ferredoxin + 2 H+ (R08210, EC 1.17.7.4). Catalysed by 4-hydroxy-3-methylbut-2-en-1-yl diphosphate reductase: ispH.
